# Photosynthesis > photorespiration

Organism: Brassica napus
Source: MapMan bin assignment (PLAZA 5.0)

Photosynthesis > photorespiration > phosphoglycolate phosphatase (4):
- A04p10280
- A09p23210
- C04p43790
- C09p29950

Photosynthesis > photorespiration > glycolate oxidase (12):
A01p10270, A01p39290, A01p39300, A03p38820, A03p51220, A05p34960, C01p12220, C01p50090, C01p50100, C03p46970, C05p52910, C07p49650

Photosynthesis > photorespiration > aminotransferase activities (12):
A07p13910, C05p22520, A09p10380, A07p37000, C07p20460, C09p12320, A09p41450, A03p44920, C03p55800, C08p21830, C06p44570, A08p28240

Photosynthesis > photorespiration > glycine decarboxylase complex (22):
A05p24810 A06p04750 A01p30540 A05p10380 C05p31920 A05p10620 C08p14960 C06p02440 C01p05670 A09p33720 C05p38500 A09p64310 C04p12830 A01p05180 C05p49120 C03p22670 C04p13720 A05p32500 A08p33210 C08p47920 A03p19430 A08p08950

Photosynthesis > photorespiration > serine hydroxymethyltransferase (SHM) (21):
- A01p01120
- A01p05880
- A04p08230
- A07p30770
- A07p37630
- A08p06530
- A08p07930
- A08p18160
- A08p22950
- A08p28660
- A09p42750
- C01p01260
- C01p06500
- C03p78910
- C03p87320
- C04p41940
- C05p21040
- C06p35670
- C06p45400
- C08p07570
- C08p21280

Photosynthesis > photorespiration > hydroxypyruvate reductase activities (16):
A06p09080, A07p26380, A07p34520, A07p45520, A09p63780, A09p63790, A09p63800, C01p29840, C05p10680, C06p01660, C06p28770, C06p42000, C06p54350, C08p47280, C08p47290, C08p47300

Photosynthesis > photorespiration > glycerate kinase (6):
A02p23600, A07p26650, A07p45280, C02p37360, C06p29130, C06p54140

Photosynthesis > photorespiration > glycerate:glycolate transporter (4):
A05p25290, A09p34100, C05p31470, C05p39360

Identifier: 1.3
Parent bin: Photosynthesis
Child terms with annotated genes: Photosynthesis > photorespiration > phosphoglycolate phosphatase (4); Photosynthesis > photorespiration > glycolate oxidase (12); Photosynthesis > photorespiration > aminotransferase activities (12); Photosynthesis > photorespiration > glycine decarboxylase complex (22); Photosynthesis > photorespiration > serine hydroxymethyltransferase (SHM) (21); Photosynthesis > photorespiration > hydroxypyruvate reductase activities (16); Photosynthesis > photorespiration > glycerate kinase (6); Photosynthesis > photorespiration > glycerate:glycolate transporter (4)
